A KEGG organism pathway
Organism: Sphingomonas psychrotolerans (Prokaryotes > Bacteria > Alphaproteobacteria > Sphingomonas)
Projected from a reference pathway through KEGG orthologs, so not all of it need apply to this organism.

## Reaction sequence 1 (genes listed for only part of it)
1. Pyruvate => (R)-2-Methylmalate. Reaction R07399. No gene is listed for this step.
2. (R)-2-Methylmalate <=> 2-Methylmaleate. (R)-2-Methylmalate <=> 2-Methylmaleate + H2O (R03896, EC 4.2.1.35). Catalysed by 3-isopropylmalate/(R)-2-methylmalate dehydratase large subunit: leuC (CVN68_21030); 3-isopropylmalate/(R)-2-methylmalate dehydratase small subunit: leuD (CVN68_21035).
3. 2-Methylmaleate <=> D-erythro-3-Methylmalate. 2-Methylmaleate + H2O <=> D-erythro-3-Methylmalate (R03898, EC 4.2.1.35). Catalysed by 3-isopropylmalate/(R)-2-methylmalate dehydratase large subunit: leuC; 3-isopropylmalate/(R)-2-methylmalate dehydratase small subunit: leuD.
4. D-erythro-3-Methylmalate <=> 2-Oxobutanoate. 2-Oxobutanoate + CO2 + NADH + H+ <=> D-erythro-3-Methylmalate + NAD+ (R00994, EC 1.1.1.85). Catalysed by 3-isopropylmalate dehydrogenase: leuB (CVN68_10345).

## Further reactions
Pyruvate => Parapyruvate. Parapyruvate <=> 2 Pyruvate (R00008, EC 4.1.3.17). Catalysed by 4-hydroxy-4-methyl-2-oxoglutarate aldolase: ligK (CVN68_17265).
Pyruvate => (S)-2-Acetolactate. (S)-2-Acetolactate + CO2 <=> 2 Pyruvate (R00226, EC 2.2.1.6). Catalysed by acetolactate synthase I/II/III large subunit: CVN68_01045, CVN68_01805, CVN68_20985; acetolactate synthase I/III small subunit: CVN68_01040.
Itaconate <=> Itaconyl-CoA. ATP + Itaconate + CoA <=> ADP + Orthophosphate + Itaconyl-CoA (R02404, EC 6.2.1.5). Catalysed by succinyl-CoA synthetase alpha subunit: CVN68_18085; succinyl-CoA synthetase beta subunit: CVN68_14900.

## Compounds on the reference map, across all species
Pyruvate; Acetyl-CoA; L-Glutamate; 2-Oxoglutarate; Acetate; Glyoxylate; Propanoyl-CoA; 2-Oxobutanoate; cis-Aconitate; Itaconate; Itaconyl-CoA; 4-Methylene-L-glutamate; (R)-Acetoin; (3S)-Citramalyl-CoA; 4-Methylene-L-glutamine; Mesaconate; 2-Methylmaleate; trans-Aconitate; (R)-2-Methylmalate; (S)-2-Methylmalate; 2-Hydroxyglutarate; Propanoyl phosphate; L-threo-3-Methylaspartate; (S)-2-Acetolactate; L-erythro-3-Methylmalyl-CoA; 2-Methylfumaryl-CoA; L-threo-3-Methylmalate; Methyloxaloacetate; D-threo-3-Methylmalate; D-erythro-3-Methylmalate; Parapyruvate; 4-Hydroxy-4-methylglutamate; 4-Methylene-2-oxoglutarate; 4-Methyl-L-glutamate; 2-Hydroxyparaconate

Name of this pathway: C5-Branched dibasic acid metabolism - Sphingomonas psychrotolerans
KEGG pathway sphc00660
Class: Metabolism > Carbohydrate metabolism

## Related pathways
Glycolysis / Gluconeogenesis; Citrate cycle (TCA cycle); Alanine, aspartate and glutamate metabolism; Valine, leucine and isoleucine biosynthesis; Pyruvate metabolism; Propanoate metabolism; Nicotinate and nicotinamide metabolism
